EMBL GEMs Carnobacterium mobile DSM 4848 MT37L: Cofactor and Prosthetic Group Biosynthesis
Organism: Carnobacterium mobile DSM 4848 MT37L
63 reactions and 41 genes.
The model file names no subsystems; reactions are grouped by the subsystem or pathway that their identifiers have in BiGG, VMH, KEGG or MetaCyc, so a group may be only a fragment of its pathway.

reaction | equation | compartment | EC | gene rule | PMID
Acyl-carrier protein synthase | Apoprotein + CoA -> Acyl carrier protein + H+ + Adenosine 3',5'-bisphosphate | cytosol | 2.7.8.7 | WP_035030235.1 | -
4-aminobenzoate synthase | 4-amino-4-deoxychorismate -> 4-Aminobenzoate + H+ + Pyruvate | cytosol | 4.1.3.38 | WP_035032766.1 | -
1-deoxy-D-xylulose 5-phosphate synthase | Glyceraldehyde 3-phosphate + H+ + Pyruvate -> CO2 + 1-deoxy-D-xylulose 5-phosphate | cytosol | 2.2.1.7 | - | -
1-deoxy-D-xylulose reductoisomerase | 1-deoxy-D-xylulose 5-phosphate + H+ + NADPH -> 2-C-methyl-D-erythritol 4-phosphate + NADP+ | cytosol | 1.1.1.267 | WP_035027978.1 | -
2-C-methyl-D-erythritol 4-phosphate cytidylyltransferase | 2-C-methyl-D-erythritol 4-phosphate + CTP + H+ -> 4-(cytidine 5'-diphospho)-2-C-methyl-D-erythritol + Diphosphate | cytosol | 2.7.7.60 | WP_084683594.1 | -
4-(cytidine 5'-diphospho)-2-C-methyl-D-erythritol kinase | 4-(cytidine 5'-diphospho)-2-C-methyl-D-erythritol + ATP -> 2-phospho-4-(cytidine 5'-diphospho)-2-C-methyl-D-erythritol + ADP + H+ | cytosol | 2.7.1.148 | WP_035030662.1 | -
2-C-methyl-D-erythritol 2,4-cyclodiphosphate synthase | 2-phospho-4-(cytidine 5'-diphospho)-2-C-methyl-D-erythritol -> 2-C-methyl-D-erythritol 2,4-cyclodiphosphate + CMP | cytosol | 4.6.1.12 | WP_084683594.1 | -
S-adenosylmethione:2-demthylmenaquinole methyltransferase (menaquinone 8) | 2-Demethylmenaquinol 8 + S-Adenosyl-L-methionine -> S-Adenosyl-L-homocysteine + H+ + Menaquinol 8 | cytosol | 2.1.1.163 | - | -
Biotin synthase | Dethiobiotin + 2 Sulfur <-> Biotin + Hydrogen sulfide | cytosol | 2.8.1.6 | - | -
Dihydrofolate synthase | ATP + Dihydropteroate + L-Glutamate -> ADP + 7,8-Dihydrofolate + H+ + Phosphate | cytosol | 6.3.2.17 | WP_035028804.1 | -
Dihydrofolate reductase | 7,8-Dihydrofolate + H+ + NADPH <-> NADP+ + 5,6,7,8-Tetrahydrofolate | cytosol | 1.5.1.3 | WP_035028210.1 | -
1-hydroxy-2-methyl-2-(E)-butenyl 4-diphosphate reductase (dmpp) | H+ + 1-hydroxy-2-methyl-2-(E)-butenyl 4-diphosphate + NADH -> Dimethylallyl diphosphate + H2O + NAD+ | cytosol | 1.17.1.2 | WP_035028356.1 | -
Dimethylallyltranstransferase | Dimethylallyl diphosphate + Isopentenyl diphosphate -> Geranyl diphosphate + Diphosphate | cytosol | 2.5.1.1 | WP_035029227.1 | -
Geranyltranstransferase | Geranyl diphosphate + Isopentenyl diphosphate -> Farnesyl diphosphate + Diphosphate | cytosol | 2.5.1.10 | WP_035029227.1 | -
Octaprenyl pyrophosphate synthase | Farnesyl diphosphate + 5 Isopentenyl diphosphate -> All-trans-Octaprenyl diphosphate + 5 Diphosphate | cytosol | 2.5.1.90 | - | -
1,4-dihydroxy-2-naphthoate octaprenyltransferase | 1,4-Dihydroxy-2-naphthoate + All-trans-Octaprenyl diphosphate -> 2-Demethylmenaquinone 8 + CO2 + H+ + Diphosphate | cytosol | - | WP_035030484.1 | -
Isopentenyl-diphosphate D-isomerase | Isopentenyl diphosphate <-> Dimethylallyl diphosphate | cytosol | 5.3.3.2 | WP_035031981.1 | -
Glutathione oxidoreductase | Oxidized glutathione + H+ + NADPH <-> 2 Reduced glutathione + NADP+ | cytosol | 1.8.1.7 | WP_035032018.1 or WP_035032044.1 | -
GTP cyclohydrolase I | GTP + H2O -> 2-Amino-4-hydroxy-6-(erythro-1,2,3-trihydroxypropyl)dihydropteridine triphosphate + Formate + H+ | cytosol | 3.5.4.16 | - | -
Dihydroneopterin triphosphate pyrophosphatase | 2-Amino-4-hydroxy-6-(erythro-1,2,3-trihydroxypropyl)dihydropteridine triphosphate + H2O -> Dihydroneopterin monophosphate + H+ + Diphosphate | cytosol | 3.6.1.67 | WP_035028365.1 or WP_035029767.1 or WP_035030174.1 or WP_084683584.1 | -
Dihydroneopterin monophosphate dephosphorylase | Dihydroneopterin monophosphate + H2O -> Dihydroneopterin + Phosphate | cytosol | 3.6.1.- | WP_035028365.1 or WP_035030174.1 | -
GTP diphosphokinase | ATP + GTP -> AMP + Guanosine 3'-diphosphate 5'-triphosphate + H+ | cytosol | 2.7.6.5 | WP_035028029.1 or WP_035028998.1 | -
Guanosine 3'-diphosphate 5'-triphosphate 3'-diphosphatase | Guanosine 3'-diphosphate 5'-triphosphate + H2O -> GTP + Diphosphate | cytosol | 3.1.7.2 | - | -
1-hydroxy-2-methyl-2-(E)-butenyl 4-diphosphate reductase (ipdp) | H+ + 1-hydroxy-2-methyl-2-(E)-butenyl 4-diphosphate + NADH -> H2O + Isopentenyl diphosphate + NAD+ | cytosol | 1.17.1.2 | WP_035028356.1 | -
3-methyl-2-oxobutanoate hydroxymethyltransferase | 3-Methyl-2-oxobutanoate + H2O + 5,10-Methylenetetrahydrofolate -> 2-Dehydropantoate + 5,6,7,8-Tetrahydrofolate | cytosol | 2.1.2.11 | - | -
2-dehydropantoate 2-reductase | 2-Dehydropantoate + H+ + NADPH -> NADP+ + (R)-Pantoate | cytosol | 1.1.1.169 | WP_035031467.1 | -
Pantothenate synthase | Beta-Alanine + ATP + (R)-Pantoate -> AMP + H+ + (R)-Pantothenate + Diphosphate | cytosol | 6.3.2.1 | - | -
Pantothenate kinase | ATP + (R)-Pantothenate -> D-4'-Phosphopantothenate + ADP + H+ | cytosol | 2.7.1.33 | WP_035031998.1 | -
NAD diphosphatase | H2O + NAD+ -> AMP + 2 H+ + NMN | cytosol | 3.6.1.9 | WP_035032530.1 | -
Nicotinamide-nucleotide adenylyltransferase | ATP + H+ + NMN -> NAD+ + Diphosphate | cytosol | 2.7.7.18 | WP_035032779.1 | -
NAD kinase | ATP + NAD+ -> ADP + H+ + NADP+ | cytosol | 2.7.1.23 | WP_035028995.1 | -
NADP phosphatase | H2O + NADP+ -> NAD+ + Phosphate | cytosol | 3.1.3.- | - | -
NAD synthase (nh3) | ATP + Deamino-NAD+ + Ammonium -> AMP + H+ + NAD+ + Diphosphate | cytosol | 6.3.1.5 | WP_035030023.1 | -
Nicotinamidase | H2O + Nicotinamide -> Nicotinate + Ammonium | cytosol | 3.5.1.19 | WP_035028450.1 | -
Naphthoate synthase | O-Succinylbenzoyl-CoA -> CoA + 1,4-Dihydroxy-2-naphthoate | cytosol | 4.1.3.36 | - | -
Octanoate non-lipoylated apo domain ligase | ATP + H+ + Octanoate (n-C8:0) -> AMP + Octanoate (protein bound) + Diphosphate | cytosol | - | WP_035029031.1 | -
Lipoate synthase | [4Fe-4S] iron-sulfur cluster + 2 S-Adenosyl-L-methionine + H+ + NAD+ + Octanoate (protein bound) -> [2Fe-2S] iron-sulfur cluster + 2 5'-Deoxyadenosine + 2 Fe2+ + Lipoate (protein bound) + 2 L-Methionine + NADH | cytosol | - | - | -
Biotin synthase | [2Fe-2S] iron-sulfur cluster + S-Adenosyl-L-methionine + Dethiobiotin -> [2Fe-1S] desulfurated iron-sulfur cluster + Biotin + 5'-Deoxyadenosine + H+ + L-Methionine | cytosol | - | - | -
ISC [2Fe-2S] regeneration | [2Fe-1S] desulfurated iron-sulfur cluster + IscS with bound sulfur + IscU scaffold protein -> 4 H+ + IscS sulfur acceptor protein + IscU with bound [2Fe-2S] cluster | cytosol | - | WP_035028730.1 and WP_035029772.1 | -
ISC Cysteine desulfuration | L-Cysteine + IscS sulfur acceptor protein -> L-Alanine + IscS with bound sulfur | cytosol | - | WP_035028730.1 | -
Alanine transaminase | L-Alanine + Pyridoxal 5'-phosphate -> Pyridoxamine 5'-phosphate + Pyruvate | cytosol | - | WP_035032355.1 | -
Hypothetical enyme | H2O + Pyridoxamine 5'-phosphate -> Phosphate + Pyridoxamine | cytosol | 3.1.3.74 | WP_035029628.1 | -
Pyridoxamine kinase | ATP + Pyridoxamine -> ADP + H+ + Pyridoxamine 5'-phosphate | cytosol | 2.7.1.35 | - | -
Pyridoxamine 5'-phosphate oxidase | H2O + O2 + Pyridoxamine 5'-phosphate -> Hydrogen peroxide + Ammonium + Pyridoxal 5'-phosphate | cytosol | 1.4.3.5 | - | -
D-alanine transaminase | D-Alanine + Pyridoxal 5'-phosphate -> Pyridoxamine 5'-phosphate + Pyruvate | cytosol | - | WP_035032355.1 | -
ISC [2Fe-2S] Synthesis II | FADH2 + 2 Fe2+ + 2 IscS with bound sulfur + IscU with bound [2Fe-2S] cluster -> FAD + 6 H+ + 2 IscS sulfur acceptor protein + IscU with two bound [2Fe-2S] clusters | cytosol | - | WP_035028730.1 and WP_035029772.1 | -
ISC [4Fe-4S] Reduction | FADH2 + 2 H+ + IscU with two bound [2Fe-2S] clusters -> FAD + IscU with bound [4Fe-4S] cluster | cytosol | - | WP_035028730.1 and WP_035029772.1 | -
ISC [4Fe-4S] Transfer | 4 H+ + IscU with bound [4Fe-4S] cluster -> [4Fe-4S] iron-sulfur cluster + IscU scaffold protein | cytosol | - | WP_035028730.1 and WP_035029772.1 | -
ISC [2Fe-2S] Transfer | 4 H+ + IscU with bound [2Fe-2S] cluster -> [2Fe-2S] iron-sulfur cluster + IscU scaffold protein | cytosol | - | WP_035028730.1 and WP_035029772.1 | -
5'-deoxyadenosine nuclosidase | 5'-Deoxyadenosine + H2O -> 5'-deoxyribose + Adenine | cytosol | - | WP_035028834.1 | -
Phosphopantothenoylcysteine decarboxylase | N-((R)-4-Phosphopantothenoyl)-L-cysteine + H+ -> CO2 + Pantetheine 4'-phosphate | cytosol | 4.1.1.36 | WP_035028518.1 | -
Pantetheine-phosphate adenylyltransferase | ATP + H+ + Pantetheine 4'-phosphate -> Dephospho-CoA + Diphosphate | cytosol | 2.7.7.3 | WP_035028612.1 | -
Dephospho-CoA kinase | ATP + Dephospho-CoA -> ADP + CoA + H+ | cytosol | 2.7.1.24 | WP_035029068.1 | -
Riboflavin kinase | ATP + Riboflavin -> ADP + FMN + H+ | cytosol | 2.7.1.26 | WP_035028011.1 | -
FMN adenylyltransferase | ATP + FMN + H+ -> FAD + Diphosphate | cytosol | 2.7.7.2 | WP_035028011.1 | -
FMN reductase | FMN + H+ + NADH -> Reduced FMN + NAD+ | cytosol | 1.5.1.42 | WP_035030148.1 or WP_051929795.1 | -
FMN reductase | FMN + H+ + NADPH -> Reduced FMN + NADP+ | cytosol | 1.5.1.39 | WP_051929795.1 | -
Thiamine kinase | ATP + Thiamin -> ADP + H+ + Thiamin monophosphate | cytosol | 2.7.1.89 | - | -
Thiamine-phosphate kinase | ATP + Thiamin monophosphate -> ADP + Thiamine diphosphate | cytosol | 2.7.4.16 | - | -
2-Methyl-4-amino-5-hydroxymethylpyrimidine diphosphatase | 2-Methyl-4-amino-5-hydroxymethylpyrimidine diphosphate + H2O -> 4-Amino-2-methyl-5-phosphomethylpyrimidine + H+ + Phosphate | cytosol | - | WP_035027457.1 | -
Phosphomethylpyrimidine kinase | 4-Amino-2-methyl-5-phosphomethylpyrimidine + ATP -> 2-Methyl-4-amino-5-hydroxymethylpyrimidine diphosphate + ADP | cytosol | 2.7.4.7 | WP_035031902.1 | -
Pyridoxine 5-phosphate phosphatase | H2O + Pyridoxine 5'-phosphate -> Phosphate + Pyridoxine | cytosol | 3.1.3.74 | WP_035028668.1 or WP_035029628.1 | -
Pyridoxine kinase | ATP + Pyridoxine -> ADP + H+ + Pyridoxine 5'-phosphate | cytosol | 2.7.1.35 | - | -

Genes: WP_035027457.1, WP_035028834.1, WP_035030235.1, WP_035032766.1, WP_035032355.1, WP_035030662.1, WP_035028210.1, WP_035028804.1, WP_035030484.1, WP_035029227.1, WP_035028356.1, WP_035028365.1, WP_035030174.1, WP_035029767.1, WP_084683584.1, WP_035029068.1, WP_035031467.1, WP_035027978.1, WP_035028011.1, WP_035030148.1, WP_051929795.1, WP_035032018.1, WP_035032044.1, WP_035028029.1, WP_035028998.1, WP_035029628.1, WP_035028730.1, WP_035029772.1, WP_035031981.1, WP_084683594.1, WP_035032530.1, WP_035028995.1, WP_035030023.1, WP_035032779.1, WP_035028450.1, WP_035029031.1, WP_035028668.1, WP_035031902.1, WP_035031998.1, WP_035028518.1, WP_035028612.1